Tricarboxylic acid cycle in Virgibacillus indicus

Class: Carbohydrate metabolism. Proteins placed by automatic annotation (unreviewed entries).

Sub-pathway: (S)-malate from fumarate
Step 1 of 1: fumarate hydratase (EC 4.2.1.2). Genes: fumC (CIL03_14465, A0A265N7C5)
  (S)-malate = fumarate + H2O [RHEA:12460]

Sub-pathway: oxaloacetate from (S)-malate (quinone route)
Step 1 of 1: malate dehydrogenase (quinone) (EC 1.1.5.4). Genes: mqo (CIL03_16195, A0A265N6I5), mqo (CIL03_06710, A0A265NC58)
  (S)-malate + a quinone = a quinol + oxaloacetate [RHEA:46012]

Sub-pathway: isocitrate from oxaloacetate
Step 1 of 2: citrate synthase (unknown stereospecificity) (EC 2.3.3.16); citrate (Si)-synthase (EC 2.3.3.1). Genes: CIL03_00975 (A0A265ND91)
  oxaloacetate + acetyl-CoA + H2O = citrate + CoA + H(+) [RHEA:16845]
Step 2 of 2: aconitate hydratase (EC 4.2.1.3). Genes: CIL03_07780 (A0A265NA56), acnA (CIL03_03495, A0A265NDU3)
  citrate = D-threo-isocitrate [RHEA:10336]

Sub-pathway: succinate from succinyl-CoA (ligase route)
Step 1 of 1: succinate--CoA ligase (ADP-forming) (EC 6.2.1.5); succinate--CoA ligase (GDP-forming) (EC 6.2.1.4). Genes: sucD (CIL03_04085, A0A265NEA9), sucC (CIL03_04090, A0A265NFV9)
  succinate + ATP + CoA = succinyl-CoA + ADP + phosphate [RHEA:17661]
  GTP + succinate + CoA = succinyl-CoA + GDP + phosphate [RHEA:22120]
